MapMan bin: Protein modification > ADP-ribosylation
Species: Salvia bowleyana
Database: MapMan bin assignment (PLAZA 5.0)
Identifier: 18.5
Parent bin: Protein modification
Child terms with annotated genes: Protein modification > ADP-ribosylation > protein ADP-ribosyltransferase (PARP) (4); Protein modification > ADP-ribosylation > poly(ADP-ribose) glycohydrolase (PARG) (1)

Protein modification > ADP-ribosylation > protein ADP-ribosyltransferase (PARP) (4):
- SalBow4G1745
- SalBow6G6699
- SalBow4G1626
- SalBow3G2153

Protein modification > ADP-ribosylation > poly(ADP-ribose) glycohydrolase (PARG) (1):
SalBow3G3320
